One subsystem of 2792977.4 (emmamglass/bacterialvaginosis_interactions), a genome-scale metabolic model of Gardnerella piotii: 6 reactions and 4 genes.
The model file names no subsystems; reactions are grouped by the subsystem or pathway that their identifiers have in BiGG, VMH, KEGG or MetaCyc, so a group may be only a fragment of its pathway.
Identifiers like vir:X953_15095 are KEGG genes, often of other species, which seem to stand in for this genome's matching genes.

1. Sulfatide sulfohydrolase, EC 3.1.6.1, 3.1.6.8
   H2O + Sulfatide <=> Sulfate + Cerebroside + H+  (cytosol)
   Genes: vir:X953_15095

2. Acylneuraminyl hydrolase, EC 3.2.1.18
   5-acetamido-3,5-dideoxy-D-glycero-beta-D-galacto-non-2-ulopyranosonate + Cerebroside <=> GM4 + H2O  (cytosol)
   Genes: gvh:HMPREF9231_0063 or bbi:BBIF_1734

3. R06099, EC 3.2.1.23
   LacCer + H2O <=> alpha-D-Galactose + Glucocerebroside  (cytosol)
   Genes: lrs:PX52LOC_03356

4. Palmitoyl-CoA:L-serine C-palmitoyltransferase (decarboxylating), EC 2.3.1.50
   L-Serine + H+ + Palmitoyl-CoA <=> 3-Dehydrosphinganine + CoA + CO2  (cytosol)

5. Sphinganine:NADP+ 3-oxidoreductase, EC 1.1.1.102
   Sphinganine + NADP <=> NADPH + H+ + 3-Dehydrosphinganine  (cytosol)

6. 3-sn-phosphatidate phosphohydrolase, EC 3.1.3.-, 3.1.3.4
   H2O + Sphinganine 1-phosphate => Phosphate + Sphinganine  (cytosol)

Genes: vir:X953_15095, gvh:HMPREF9231_0063, bbi:BBIF_1734, lrs:PX52LOC_03356

Subsystem: Sphingolipid metabolism